Organism: Pisum sativum
Source: MapMan bin assignment (PLAZA 5.0)

Genes assigned to this bin (1):
- Psat6g079520

MapMan bin: Lipid metabolism > fatty acid biosynthesis > mitochondrial fatty acid synthase (mtFAS) system > phosphopantetheinyl transferase (mtPPT)
Identifier: 5.1.5.2
Parent bin: Lipid metabolism > fatty acid biosynthesis > mitochondrial fatty acid synthase (mtFAS) system
